Sulfur metabolism in Aliivibrio salmonicida LFI1238
Subsystem of AGORA2 Aliivibrio salmonicida LFI1238, a genome-scale metabolic model of Aliivibrio salmonicida LFI1238, version 2.01. It holds 5 reactions and 7 genes.

1. Sulfate adenyltransferase (SADT2), EC 2.7.7.4
   ATP + GTP + H2O + sulfate → 5-adenylyl sulfate(2-) + GDP + phosphate + Diphosphate  (cytosol)
   Genes: Aliivibrio_salmonicida_LFI1238__.RAST.CDS.447 and Aliivibrio_salmonicida_LFI1238__.RAST.CDS.448

2. sulfite reductase (NADPH2) (SULR), EC 1.8.2.2
   3 H2O + Hydrogen sulfide + 3 NADP+ ⇌ 5 H+ + 3 NADPH + Sulfite  (cytosol)
   Genes: Aliivibrio_salmonicida_LFI1238__.RAST.CDS.429 and Aliivibrio_salmonicida_LFI1238__.RAST.CDS.430

3. Thiosulfate Sulfurtransferase (THSFST), EC 2.8.1.1
   hydrogen cyanide + thiosulfate(2-) ⇌ H+ + Sulfite + thiocyanate  (cytosol)
   Genes: Aliivibrio_salmonicida_LFI1238__.RAST.CDS.3067

4. AMP,sulfite:thioredoxin-disulfide oxidoreductase(adenosine-5-phosphosulfate-forming) (PAAMOR), EC 1.8.4.10
   H2O + Phosphoadenosine phosphosulfate + Reduced thioredoxin → AMP + 2 H+ + phosphate + Sulfite + Oxidized thioredoxin  (cytosol)
   Genes: Aliivibrio_salmonicida_LFI1238__.RAST.CDS.431 and unknown gene

5. Thioredoxin reductase (EC 1.8.1.9) (TRDRr)
   H+ + NADPH + Oxidized thioredoxin ⇌ NADP+ + Reduced thioredoxin  (cytosol)
   Genes: Aliivibrio_salmonicida_LFI1238__.RAST.CDS.1957

Genes: Aliivibrio_salmonicida_LFI1238__.RAST.CDS.431, Aliivibrio_salmonicida_LFI1238__.RAST.CDS.447, Aliivibrio_salmonicida_LFI1238__.RAST.CDS.448, Aliivibrio_salmonicida_LFI1238__.RAST.CDS.429, Aliivibrio_salmonicida_LFI1238__.RAST.CDS.430, Aliivibrio_salmonicida_LFI1238__.RAST.CDS.3067, Aliivibrio_salmonicida_LFI1238__.RAST.CDS.1957